Organism: Carpinus fangiana
Source: MapMan bin assignment (PLAZA 5.0)

Genes assigned to this bin (1):
- Cfa009139

MapMan bin: RNA processing > pre-mRNA splicing > U2-type-intron-specific major spliceosome > U1 small nuclear ribonucleoprotein particle (snRNP) > accessory protein activities > pre-mRNA splicing factor (RBM25)
Identifier: 16.2.1.1.5.1
Parent bin: RNA processing > pre-mRNA splicing > U2-type-intron-specific major spliceosome > U1 small nuclear ribonucleoprotein particle (snRNP) > accessory protein activities
